Cysteine and methionine metabolism - Flavihumibacter rivuli
KEGG pathway flv00270
Organism: Flavihumibacter rivuli (Prokaryotes > Bacteria > Bacteroidota > Flavihumibacter)
Derived from the reference map by orthology, which does not show that the pathway is active here.
Class: Metabolism > Amino acid metabolism

Cysteine and methionine are sulfur-containing amino acids. Cysteine is synthesized from serine through different pathways in different organism groups. In bacteria and plants, cysteine is converted from serine (via acetylserine) by transfer of hydrogen sulfide. In animals, methionine-derived homocysteine is used as sulfur source and its condensation product with serine (cystathionine) is converted to cysteine. Cysteine is metabolized to pyruvate in multiple routes. Methionine is an essential amino acid, which animals cannot synthesize. In bacteria and plants, methionine is synthesized from aspartate. S-Adenosylmethionine (SAM), synthesized from methionine and ATP, is a methyl group donor in many important transfer reactions including DNA methylation for regulation of gene expression. SAM may also be used to regenerate methionine in the methionine salvage pathway.

[Cysteine biosynthesis, serine => cysteine (module M00021, complete in this genome)]
1) L-Serine <=> O-Acetyl-L-serine. L-Serine + Acetyl-CoA <=> O-Acetyl-L-serine + CoA (R00586, EC 2.3.1.30). Catalysed by serine O-acetyltransferase: KJS94_04530.
2) O-Acetyl-L-serine + Hydrogen sulfide => L-Cysteine. O-Acetyl-L-serine + Hydrogen sulfide <=> L-Cysteine + Acetate (R00897, EC 2.5.1.47). Catalysed by cysteine synthase: cysK (KJS94_04535).

[Methionine biosynthesis, aspartate => homoserine => methionine (module M00017, partly present)]
1) L-Aspartate => 4-Phospho-L-aspartate. ATP + L-Aspartate <=> ADP + 4-Phospho-L-aspartate (R00480, EC 2.7.2.4). Catalysed by aspartate kinase: KJS94_06405, KJS94_08275; bifunctional aspartokinase / homoserine dehydrogenase 1: thrA (KJS94_08010).
2) 4-Phospho-L-aspartate => L-Aspartate 4-semialdehyde. L-Aspartate 4-semialdehyde + Orthophosphate + NADP+ <=> 4-Phospho-L-aspartate + NADPH + H+ (R02291, EC 1.2.1.11). Catalysed by aspartate-semialdehyde dehydrogenase: KJS94_11650.
3) L-Aspartate 4-semialdehyde <=> L-Homoserine. L-Homoserine + NAD+ <=> L-Aspartate 4-semialdehyde + NADH + H+ (R01773, EC 1.1.1.3). Catalysed by homoserine dehydrogenase: KJS94_00075; bifunctional aspartokinase / homoserine dehydrogenase 1: thrA. Alternatively: L-Homoserine + NADP+ <=> L-Aspartate 4-semialdehyde + NADPH + H+ (R01775, EC 1.1.1.3). Catalysed by homoserine dehydrogenase: KJS94_00075; bifunctional aspartokinase / homoserine dehydrogenase 1: thrA.
4) L-Homoserine <=> O-Succinyl-L-homoserine. Succinyl-CoA + L-Homoserine <=> CoA + O-Succinyl-L-homoserine (R01777, EC 2.3.1.46). Catalysed by homoserine O-acetyltransferase/O-succinyltransferase: metX (KJS94_00285), metX (KJS94_14840).
5) O-Succinyl-L-homoserine => L-Cystathionine. Reaction R03260. No gene is listed for this step.
6) From the product of step 3: L-Homoserine => O-Phospho-L-homoserine. ATP + L-Homoserine <=> ADP + O-Phospho-L-homoserine (R01771, EC 2.7.1.39). Catalysed by homoserine kinase: KJS94_08015.
7) O-Phospho-L-homoserine => L-Cystathionine. Reaction R13363. No gene is listed for this step.
8) L-Cystathionine => L-Homocysteine. L-Cystathionine + H2O <=> L-Homocysteine + Ammonia + Pyruvate (R01286, EC 4.4.1.13). Catalysed by cysteine-S-conjugate beta-lyase: KJS94_00080, KJS94_13935.
9) L-Homocysteine => L-Methionine. 5-Methyltetrahydrofolate + L-Homocysteine <=> Tetrahydrofolate + L-Methionine (R00946, EC 2.1.1.13). Catalysed by 5-methyltetrahydrofolate--homocysteine methyltransferase: metH (KJS94_11490).

[Methionine degradation (module M00035, partly present)]
1) L-Methionine => S-Adenosyl-L-methionine. Orthophosphate + Diphosphate + S-Adenosyl-L-methionine <=> ATP + L-Methionine + H2O (R00177, EC 2.5.1.6). Catalysed by S-adenosylmethionine synthetase: metK (KJS94_06285).
2) S-Adenosyl-L-methionine => S-Adenosyl-L-homocysteine. Reaction R04858. No gene is listed for this step.
3) S-Adenosyl-L-homocysteine => L-Homocysteine. S-Adenosyl-L-homocysteine + H2O <=> Adenosine + L-Homocysteine (R00192, EC 3.13.2.1). Catalysed by adenosylhomocysteinase: ahcY (KJS94_04110).
4) L-Serine + L-Homocysteine => L-Cystathionine. L-Serine + L-Homocysteine <=> L-Cystathionine + H2O (R01290, EC 4.2.1.22). Catalysed by cystathionine beta-synthase: KJS94_00885.

[Further reactions]
L-Methionine => Methanethiol. L-Methionine + H2O <=> Methanethiol + Ammonia + 2-Oxobutanoate (R00654, EC 4.4.1.11). Catalysed by methionine-gamma-lyase: KJS94_00940.
Methanethiol => L-Methionine. O-Acetyl-L-homoserine + Methanethiol <=> L-Methionine + Acetate (R00651, EC 2.5.1.49). Catalysed by O-acetylhomoserine (thiol)-lyase: KJS94_14835.
L-Homoserine => O-Acetyl-L-homoserine. Acetyl-CoA + L-Homoserine <=> CoA + O-Acetyl-L-homoserine (R01776, EC 2.3.1.31). Catalysed by homoserine O-acetyltransferase/O-succinyltransferase: metX.
O-Acetyl-L-homoserine => L-Homocysteine. O-Acetyl-L-homoserine + Hydrogen sulfide <=> L-Homocysteine + Acetate (R01287, EC 2.5.1.49). Catalysed by O-acetylhomoserine (thiol)-lyase: KJS94_14835.
O-Acetyl-L-homoserine => L-Homocysteine. O-Acetyl-L-homoserine + Thiosulfate + Thioredoxin + H+ <=> L-Homocysteine + Sulfite + Thioredoxin disulfide + Acetate (R02026). Catalysed by O-acetylhomoserine (thiol)-lyase: KJS94_14835.
2-Oxobutanoate <=> (S)-2-Aminobutanoate. (S)-2-Aminobutanoate + 2-Oxoglutarate <=> 2-Oxobutanoate + L-Glutamate (R10991, EC 2.6.1.42). Catalysed by branched-chain amino acid aminotransferase: KJS94_07595, KJS94_07950.
O-Succinyl-L-homoserine => L-Homocysteine. O-Succinyl-L-homoserine + Hydrogen sulfide <=> L-Homocysteine + Succinate (R01288, EC 2.5.1.-). Catalysed by O-succinylhomoserine sulfhydrylase: KJS94_00275.
L-Cysteine <=> Pyruvate. L-Cysteine + H2O <=> Hydrogen sulfide + Pyruvate + Ammonia (R00782, EC 4.4.1.13). Catalysed by cysteine-S-conjugate beta-lyase: KJS94_00080, KJS94_13935.
3-Sulfino-L-alanine => 3-Sulfinylpyruvate. 3-Sulfino-L-alanine + 2-Oxoglutarate <=> 3-Sulfinylpyruvate + L-Glutamate (R02619, EC 2.6.1.1). Catalysed by aspartate aminotransferase: KJS94_01225, KJS94_07095, KJS94_14045.
L-Cysteine <=> Mercaptopyruvate. L-Cysteine + 2-Oxoglutarate <=> Mercaptopyruvate + Glutamate (R00896, EC 2.6.1.1). Catalysed by aspartate aminotransferase: KJS94_01225, KJS94_07095, KJS94_14045.
L-Cysteate <=> 3-Sulfopyruvate. L-Cysteate + 2-Oxoglutarate <=> 3-Sulfopyruvate + L-Glutamate (R02433, EC 2.6.1.1). Catalysed by aspartate aminotransferase: KJS94_01225, KJS94_07095, KJS94_14045.
L-Cysteine <=> D-Cysteine (R00903, EC 5.1.1.10). Catalysed by amino-acid racemase: KJS94_08945.
L-Cystine => Thiocysteine. L-Cystine + H2O <=> Pyruvate + Ammonia + Thiocysteine (R02408, EC 4.4.1.13). Catalysed by cysteine-S-conjugate beta-lyase: KJS94_00080, KJS94_13935.
L-Serine => Dehydroalanine. L-Serine <=> Dehydroalanine + H2O (R00590, EC 4.3.1.17). Catalysed by L-serine dehydratase: KJS94_06945.
O-Phospho-L-serine <=> 3-Phosphonooxypyruvate. O-Phospho-L-serine + 2-Oxoglutarate <=> 3-Phosphonooxypyruvate + L-Glutamate (R04173, EC 2.6.1.52). Catalysed by phosphoserine aminotransferase: serC (KJS94_11030).
3-Phosphonooxypyruvate <=> 3-Phospho-D-glycerate. 3-Phospho-D-glycerate + NAD+ <=> 3-Phosphonooxypyruvate + NADH + H+ (R01513, EC 1.1.1.95). Catalysed by D-3-phosphoglycerate dehydrogenase / 2-oxoglutarate reductase: serA (KJS94_05300), KJS94_17140.
O-Phospho-L-serine => L-Cysteine. O-Phospho-L-serine + Hydrogen sulfide <=> L-Cysteine + Orthophosphate (R07274, EC 2.5.1.47). Catalysed by cysteine synthase: cysK.
O-Acetyl-L-serine => S-Sulfo-L-cysteine. O-Acetyl-L-serine + Thiosulfate <=> S-Sulfo-L-cysteine + Acetate (R03132, EC 2.5.1.144). Catalysed by S-sulfo-L-cysteine synthase (O-acetyl-L-serine-dependent): cysM (KJS94_04065).
L-Methionine S-oxide => L-Methionine. L-Methionine + Thioredoxin disulfide + H2O <=> L-Methionine S-oxide + Thioredoxin (R02025, EC 1.8.4.14). Catalysed by L-methionine (R)-S-oxide reductase: KJS94_01415.
(2R)-3-Sulfolactate <=> 3-Sulfopyruvate. (2R)-3-Sulfolactate + NAD+ <=> 3-Sulfopyruvate + NADH + H+ (R07136, EC 1.1.1.37). Catalysed by malate dehydrogenase: mdh (KJS94_01325).

[Compounds on the reference map, across all species]
S-Adenosyl-L-methionine; S-Adenosyl-L-homocysteine; Pyruvate; L-Alanine; L-Aspartate; Glutathione; Sulfate; L-Serine; L-Methionine; Sulfite; L-Cysteine; 2-Oxobutanoate; L-Homocysteine; 5'-Methylthioadenosine; 3-Phospho-D-glycerate; L-Homoserine; Hydrogen sulfide; Methanethiol; L-Aspartate 4-semialdehyde; L-Cystine; L-Cysteate; 3-Sulfino-L-alanine; D-Cysteine; Mercaptopyruvate; O-Acetyl-L-serine; O-Phospho-L-serine; O-Acetyl-L-homoserine; O-Phospho-L-homoserine; O-Succinyl-L-homoserine; S-Adenosylmethioninamine; 4-Methylthio-2-oxobutanoic acid; 1-Aminocyclopropane-1-carboxylate; L-Homocystine; Thiocysteine; Dehydroalanine; L-Cystathionine; (S)-2-Aminobutanoate; L-Methionine S-oxide; 4-Phospho-L-aspartate; 5-Methylthio-D-ribose; N-Formylmethionine; 3-Phosphonooxypyruvate; S-Inosyl-L-homocysteine; S-Ribosyl-L-homocysteine; S-Methyl-5-thio-D-ribose 1-phosphate; S-Methyl-5-thio-D-ribulose 1-phosphate; Nicotianamine; Aminoacyl-L-methionine; S-Glutathionyl-L-cysteine; 3-Sulfinylpyruvate; 3-Sulfopyruvate; 3-Mercaptolactate; S-Sulfo-L-cysteine; Ethylene; 3-(Methylthio)propanoate; Sulfur dioxide; 1-Deoxy-D-xylulose 5-phosphate; HSO3-; (S)-3-Sulfolactate; (2R)-3-Sulfolactate; 1,2-Dihydroxy-5-(methylthio)pent-1-en-3-one; 2,3-Diketo-5-methylthiopentyl-1-phosphate; 2-Hydroxy-3-keto-5-methylthiopentenyl-1-phosphate; N-Acyl-L-homoserine lactone; 5'-S-Methyl-5'-thioinosine; gamma-L-Glutamyl-L-2-aminobutyrate; Ophthalmate; S-Methyl-1-thio-D-xylulose 5-phosphate

[Modules complete in this genome]
Cysteine biosynthesis, serine => cysteine (M00021)

[Related pathways]
Glycolysis / Gluconeogenesis; Alanine, aspartate and glutamate metabolism; Glycine, serine and threonine metabolism; Valine, leucine and isoleucine biosynthesis; Taurine and hypotaurine metabolism; Glutathione metabolism; Pyruvate metabolism; Propanoate metabolism; Pantothenate and CoA biosynthesis; Terpenoid backbone biosynthesis; Sulfur metabolism
